CDP-diacylglycerol biosynthesis in Zostera marina

Class: Phospholipid metabolism. Proteins placed by automatic annotation (unreviewed entries).

Sub-pathway: CDP-diacylglycerol from sn-glycerol 3-phosphate
Step 1 of 3: glycerol-3-phosphate 1-O-acyltransferase (EC 2.3.1.15). Genes: ZOSMA_29G01540 (A0A0K9PBZ6)
  sn-glycerol 3-phosphate + an acyl-CoA = a 1-acyl-sn-glycero-3-phosphate + CoA [RHEA:15325]
Step 2 of 3: 1-acylglycerol-3-phosphate O-acyltransferase (EC 2.3.1.51). Genes: ZOSMA_9G01250 (A0A0K9NJ58), ZOSMA_6G00580 (A0A0K9NQU6), ZOSMA_125G00200 (A0A0K9Q202)
  a 1-acyl-sn-glycero-3-phosphate + an acyl-CoA = a 1,2-diacyl-sn-glycero-3-phosphate + CoA [RHEA:19709]
Step 3 of 3: phosphatidate cytidylyltransferase (EC 2.7.7.41). Genes: ZOSMA_26G01260 (A0A0K9PEI7), ZOSMA_1G01870 (A0A0K9PMN8)
  a 1,2-diacyl-sn-glycero-3-phosphate + CTP + H(+) = a CDP-1,2-diacyl-sn-glycerol + diphosphate [RHEA:16229]

Not placed at a step:
Other members. Genes: ZOSMA_20G00830 (A0A0K9PN20)
